Riboflavin/FAD biosynthesis in Changchengzhania lutea SM1355

Genome GCF_006974145.1 (Bacteroidota); 7 of 12 orthologous groups present.

- ribA, GTP cyclohydrolase II (COG0807; EC 3.5.4.25): FAF07_RS14480 (WP_246067713.1, 386 aa)
  GTP + 4 H2O = 2,5-diamino-6-hydroxy-4-(5-phosphoribosylamino)-pyrimidine + formate + 2 phosphate + 3 H(+)
- RibD1, Diaminohydroxyphosphoribosylaminopyrimidine deaminase (COG0117; EC 3.5.4.26): FAF07_RS18380 (WP_142786498.1, 334 aa)
  2,5-diamino-6-hydroxy-4-(5-phosphoribosylamino)-pyrimidine + H2O + H(+) = 5-amino-6-(5-phospho-D-ribosylamino)uracil + NH4(+)
- RibD2, 5-amino-6-(5-phosphoribosylamino)uracil reductase (COG1985; EC 1.1.1.193): FAF07_RS18380 (WP_142786498.1, 334 aa)
  5-amino-6-(5-phospho-D-ribitylamino)uracil + NADP(+) = 5-amino-6-(5-phospho-D-ribosylamino)uracil + NADPH + H(+)
- RibB, 3,4-dihydroxy-2-butanone 4-phosphate synthase (COG0108; EC 4.1.99.12): FAF07_RS14480 (WP_246067713.1, 386 aa)
  D-ribulose 5-phosphate = (2S)-2-hydroxy-3-oxobutyl phosphate + formate + H(+)
- RibE, 6,7-dimethyl-8-ribityllumazine synthase (COG0054; EC 2.5.1.78): FAF07_RS03105 (WP_142783739.1, 161 aa)
  (2S)-2-hydroxy-3-oxobutyl phosphate + 5-amino-6-(D-ribitylamino)uracil = 6,7-dimethyl-8-(1-D-ribityl)lumazine + phosphate + 2 H2O + H(+)
- RibC, Riboflavin synthase (COG0307; EC 2.5.1.9): FAF07_RS07990 (WP_142784601.1, 200 aa)
  2 6,7-dimethyl-8-(1-D-ribityl)lumazine + H(+) = 5-amino-6-(D-ribitylamino)uracil + riboflavin
- RibF1, FAD synthase (COG0196; EC 2.7.7.2): FAF07_RS08965 (WP_142784785.1, 311 aa)
  FMN + ATP + H(+) = FAD + diphosphate
Not found in this genome: gch3 (COG2429), ArfB (COG1402), RibCA (COG1731), RifK (COG1339), RibL (COG0615)
